sulfolactate degradation III in Minicystis rosea
Subsystem of Minicystis-rosea (paromita98/RECONSTRUCTION-OF-GENOME-SCALE-METABOLIC-MODEL), a genome-scale metabolic model of Minicystis rosea. It holds 8 reactions and 1 gene.

1. L-Aspartate:2-oxoglutarate aminotransferase (rxn00260_c0), EC 2.6.1.1
   2-Oxoglutarate + L-Aspartate <=> L-Glutamate + Oxaloacetate  (cytosol)
   Genes: NZ_CP016211_1_1309306_1310451

2. L-Phenylalanine:2-oxoglutarate aminotransferase (rxn00493_c0), EC 2.6.1.1, 2.6.1.57, 2.6.1.27
   2-Oxoglutarate + L-Phenylalanine <=> L-Glutamate + Phenylpyruvate  (cytosol)
   Genes: NZ_CP016211_1_1309306_1310451

3. L-Tyrosine:2-oxoglutarate aminotransferase (rxn00527_c0), EC 2.6.1.1
   2-Oxoglutarate + L-Tyrosine <=> L-Glutamate + p-hydroxyphenylpyruvate  (cytosol)
   Genes: NZ_CP016211_1_1309306_1310451

4. L-Cysteine:2-oxoglutarate aminotransferase (rxn00647_c0), EC 2.6.1.1
   2-Oxoglutarate + L-Cysteine <=> L-Glutamate + Mercaptopyruvate  (cytosol)
   Genes: NZ_CP016211_1_1309306_1310451

5. L-Cysteate:2-oxoglutarate aminotransferase (rxn01757_c0), EC 2.6.1.1
   2-Oxoglutarate + L-Cysteate <=> L-Glutamate + 3-Sulfopyruvate  (cytosol)
   Genes: NZ_CP016211_1_1309306_1310451

6. 3-Sulfino-L-alanine:2-oxoglutarate aminotransferase (rxn01906_c0), EC 2.6.1.1
   2-Oxoglutarate + 3-Sulfinoalanine <=> L-Glutamate + 3-Sulfinopyruvate  (cytosol)
   Genes: NZ_CP016211_1_1309306_1310451

7. L-erythro-4-Hydroxyglutamate:2-oxoglutarate aminotransferase (rxn15507_c0), EC 2.6.1.1
   2-Oxoglutarate + (2S,4R)-2-amino-4-hydroxypentanedioate <=> L-Glutamate + (2R)-2-hydroxy-4-oxopentanedioate  (cytosol)
   Genes: NZ_CP016211_1_1309306_1310451

8. L-cysteate bisulfite-lyase (deaminating) (rxn07450_c0), EC 4.4.1.25
   H2O + L-Cysteate => Pyruvate + NH3 + Sulfite  (cytosol)